Vesicle trafficking > multi-pathway trafficking regulation > vesicle tethering > RAB5-RAB7-dependent pathway > RAB5 nucleotide exchange factor (VPS9)
Solanum lycopersicum, MapMan bin assignment (MapMan store resource 539)

Identifier: 22.5.2.5.2
Parent bin: Vesicle trafficking > multi-pathway trafficking regulation > vesicle tethering > RAB5-RAB7-dependent pathway

Genes assigned to this bin (1):
- LOC101253937 (vacuolar protein sorting-associated protein 9A)
